# Protein homeostasis > protein quality control > ER Quality Control (ERQC) machinery > calnexin/calreticulin chaperone system

Organism: Coffea canephora
Source: MapMan bin assignment (PLAZA 5.0)

Protein homeostasis > protein quality control > ER Quality Control (ERQC) machinery > calnexin/calreticulin chaperone system > CNX-CRT cycle (4):
- Cc00_g15850
- Cc02_g34920
- Cc04_g05660
- Cc09_g03930

Protein homeostasis > protein quality control > ER Quality Control (ERQC) machinery > calnexin/calreticulin chaperone system > UDP-glucose glycoprotein glucosyltransferase (UGGT) (2):
- Cc02_g22690
- Cc02_g22700

Protein homeostasis > protein quality control > ER Quality Control (ERQC) machinery > calnexin/calreticulin chaperone system > alpha-1,2 mannosidase (MNS) (1):
Cc00_g08430

Protein homeostasis > protein quality control > ER Quality Control (ERQC) machinery > calnexin/calreticulin chaperone system > alpha-1,2 exomannosidase (MNL) (2):
Cc03_g04650, Cc04_g13530

Identifier: 19.1.1.1
Parent bin: Protein homeostasis > protein quality control > ER Quality Control (ERQC) machinery
Child terms with annotated genes: Protein homeostasis > protein quality control > ER Quality Control (ERQC) machinery > calnexin/calreticulin chaperone system > CNX-CRT cycle (4); Protein homeostasis > protein quality control > ER Quality Control (ERQC) machinery > calnexin/calreticulin chaperone system > UDP-glucose glycoprotein glucosyltransferase (UGGT) (2); Protein homeostasis > protein quality control > ER Quality Control (ERQC) machinery > calnexin/calreticulin chaperone system > alpha-1,2 mannosidase (MNS) (1); Protein homeostasis > protein quality control > ER Quality Control (ERQC) machinery > calnexin/calreticulin chaperone system > alpha-1,2 exomannosidase (MNL) (2)
